Organism: Trochodendron aralioides
Source: MapMan bin assignment (PLAZA 5.0)

Genes assigned to this bin (2):
- TAR628G0953
- TAR381G0267

MapMan bin: Cell wall organisation > lignin > monolignol biosynthesis > cinnamyl-alcohol dehydrogenase
Identifier: 21.6.1.8
Parent bin: Cell wall organisation > lignin > monolignol biosynthesis
